EMBL GEMs Chlamydophila pneumoniae CWL029: Transport
Organism: Chlamydophila pneumoniae CWL029
50 reactions and 28 genes.
The model file names no subsystems; reactions are grouped by the subsystem or pathway that their identifiers have in BiGG, VMH, KEGG or MetaCyc, so a group may be only a fragment of its pathway.

1. AMP transport inout via proton symport (AMPt6)
   AMP [extracellular space] + H+ [extracellular space] ⇌ AMP [cytosol] + H+ [cytosol]

2. L asparagine reversible transport via proton symport (ASNt2r)
   L-Asparagine [extracellular space] + H+ [extracellular space] ⇌ L-Asparagine [cytosol] + H+ [cytosol]

3. Calcium transport inout via proton antiporter (CAt4)
   Calcium [cytosol] + H+ [extracellular space] ⇌ H+ [cytosol] + Calcium [extracellular space]

4. Cadmium transport out via ABC system (CD2abc1), EC 3.6.3.46
   ATP [cytosol] + Cadmium [cytosol] + H2O [cytosol] → ADP [cytosol] + H+ [cytosol] + Phosphate [cytosol] + Cadmium [extracellular space]
   Genes: NP_225063.1

5. COAt
   Coenzyme A [extracellular space] ⇌ Coenzyme A [cytosol]

6. Cobalt (Co+2) transport via diffusion (extracellular to cytoplasm) (COBALTt5)
   Co2+ [cytosol] ⇌ Co2+ [extracellular space]

7. D-alanine transport via proton symport (DALAt2r)
   D-Alanine [extracellular space] + H+ [extracellular space] ⇌ D-Alanine [cytosol] + H+ [cytosol]
   Genes: NP_224732.1

8. Dodecanoate transport via proton symport (DDCAt2pp)
   Dodecanoate (n-C12:0) [periplasm] + H+ [periplasm] → Dodecanoate (n-C12:0) [cytosol] + H+ [cytosol]

9. Dipeptide transport via ABC system  cgly (DIPEPabc15)
   ATP [cytosol] + H2O [cytosol] + Cys-Gly [extracellular space] → ADP [cytosol] + Cys-Gly [cytosol] + H+ [cytosol] + Phosphate [cytosol]
   Genes: NP_224407.1 and NP_224408.1 and NP_224409.1 and NP_224878.1

10. D-serine transport via proton symport (DSERt2)
   H+ [extracellular space] + D-Serine [extracellular space] ⇌ H+ [cytosol] + D-Serine [cytosol]
   Genes: NP_224732.1

11. DTMP transport inout via proton symport (DTMPt6)
   DTMP [extracellular space] + H+ [extracellular space] ⇌ DTMP [cytosol] + H+ [cytosol]

12. Iron (II) transport via ABC system (FE2abc)
   ATP [cytosol] + H2O [cytosol] + Fe2+ [extracellular space] → ADP [cytosol] + Fe2+ [cytosol] + H+ [cytosol] + Phosphate [cytosol]
   Genes: NP_224740.1

13. Folate transport via proton simport (FOLt)
   H+ [extracellular space] + Folate [extracellular space] ⇌ H+ [cytosol] + Folate [cytosol]

14. Fumarate reversible transport via symport (FUMt2r)
   Fumarate [extracellular space] + H+ [extracellular space] ⇌ Fumarate [cytosol] + H+ [cytosol]
   Genes: NP_224416.1

15. D-glucuronate transport via proton symport, reversible (GLCURt2r)
   D-Glucuronate [extracellular space] + H+ [extracellular space] ⇌ D-Glucuronate [cytosol] + H+ [cytosol]

16. L glutamate transport via proton symport  reversible (GLUt2r)
   L-Glutamate [extracellular space] + H+ [extracellular space] ⇌ L-Glutamate [cytosol] + H+ [cytosol]
   Genes: NP_224724.1

17. Na+/glutamate symport (GLUt4)
   L-Glutamate [extracellular space] + Sodium [extracellular space] → L-Glutamate [cytosol] + Sodium [cytosol]
   Genes: NP_224724.1

18. Glycerol 3 phosphate transport in via proton symport (GLY3Pt2)
   Glycerol 3-phosphate [extracellular space] + H+ [extracellular space] → Glycerol 3-phosphate [cytosol] + H+ [cytosol]
   Genes: NP_224861.1

19. Glycerol-3-phosphate : phosphate antiporter (GLYC3Pt6)
   Phosphate [cytosol] + Glycerol 3-phosphate [extracellular space] → Glycerol 3-phosphate [cytosol] + Phosphate [extracellular space]
   Genes: NP_224861.1

20. Hexadecanoate transport via proton symport (HDCAt2pp)
   H+ [periplasm] + Hexadecanoate (n-C16:0) [periplasm] → H+ [cytosol] + Hexadecanoate (n-C16:0) [cytosol]

21. L histidine reversible transport via proton symport (HISt2r)
   H+ [extracellular space] + L-Histidine [extracellular space] ⇌ H+ [cytosol] + L-Histidine [cytosol]

22. Ydroxyphenylacetate transport in via proton symporter (HPACt2r)
   H+ [extracellular space] + 4-Hydroxyphenylacetate [extracellular space] ⇌ H+ [cytosol] + 4-Hydroxyphenylacetate [cytosol]

23. Indoleacetaldehyde transport  extracellular (ID3ACALDt)
   Indole 3 acetaldehyde [cytosol] ⇌ Indole 3 acetaldehyde [extracellular space]

24. L isoleucine reversible transport via proton symport (ILEt2r)
   H+ [extracellular space] + L-Isoleucine [extracellular space] ⇌ H+ [cytosol] + L-Isoleucine [cytosol]
   Genes: NP_225031.1

25. L leucine reversible transport via proton symport (LEUt2r)
   H+ [extracellular space] + L-Leucine [extracellular space] ⇌ H+ [cytosol] + L-Leucine [cytosol]
   Genes: NP_225031.1

26. L malate reversible transport via proton symport (MALt2r)
   H+ [extracellular space] + L-Malate [extracellular space] ⇌ H+ [cytosol] + L-Malate [cytosol]
   Genes: NP_224416.1

27. Malate transport via diffusion (periplasm to cytosol) (MALtpp)
   H+ [periplasm] + L-Malate [periplasm] ⇌ H+ [cytosol] + L-Malate [cytosol]

28. Maltose transport via ABC system (MALTabc), EC 3.6.3.19
   ATP [cytosol] + H2O [cytosol] + Maltose [extracellular space] → ADP [cytosol] + H+ [cytosol] + Maltose [cytosol] + Phosphate [cytosol]

29. MAN1P transport inout via proton symport (MAN1Pt6)
   H+ [extracellular space] + D-Mannose 1-phosphate [extracellular space] ⇌ H+ [cytosol] + D-Mannose 1-phosphate [cytosol]

30. L-methionine transport via ABC system (METabc)
   ATP [cytosol] + H2O [cytosol] + L-Methionine [extracellular space] → ADP [cytosol] + H+ [cytosol] + L-Methionine [cytosol] + Phosphate [cytosol]
   Genes: NP_224483.1 and NP_224484.1 and NP_224485.1

31. Magnesium transport in/out via permease (no H+) (MGt5)
   Magnesium [extracellular space] → Magnesium [cytosol]
   Genes: NP_224491.1

32. Manganese transport via ABC system (MNabc), EC 3.6.3.35
   ATP [cytosol] + H2O [cytosol] + Mn2+ [extracellular space] → ADP [cytosol] + H+ [cytosol] + Mn2+ [cytosol] + Phosphate [cytosol]
   Genes: (NP_224737.1 and NP_224738.1 and NP_224739.1) or (NP_224546.1 and NP_224547.1 and NP_224548.1 and NP_224549.1)

33. Nickel transport via ABC system (NIabc), EC 3.6.3.24
   ATP [cytosol] + H2O [cytosol] + Nickel [extracellular space] → ADP [cytosol] + H+ [cytosol] + Nickel [cytosol] + Phosphate [cytosol]

34. Octadecanoate transport via proton symport (OCDCAt2pp)
   H+ [periplasm] + Octadecanoate (n-C18:0) [periplasm] → H+ [cytosol] + Octadecanoate (n-C18:0) [cytosol]

35. Octadecenoate transport via proton symport (OCDCEAt2pp)
   H+ [periplasm] + Octadecenoate (n-C18:1) [periplasm] → H+ [cytosol] + Octadecenoate (n-C18:1) [cytosol]

36. Pdima translocase (PDIMAT)
   Phthiocerol dimycocerosate A (Mtb) [cytosol] → Phthiocerol dimycocerosate A (Mtb) [extracellular space]

37. Phosphoenolpyruvate transport in via proton symport (PEPt6)
   H+ [extracellular space] + Phosphoenolpyruvate [extracellular space] ⇌ H+ [cytosol] + Phosphoenolpyruvate [cytosol]

38. D-fructose transport via PEP:Pyr PTS (FRUpts)
   Phosphoenolpyruvate [cytosol] + D-Fructose [extracellular space] → D-Fructose 1-phosphate [cytosol] + Pyruvate [cytosol]
   Genes: NP_224268.1 or NP_224269.1 or (NP_224245.1 and NP_224246.1 and NP_224268.1)

39. D-mannose transport via PEP:Pyr PTS (MANpts)
   Phosphoenolpyruvate [cytosol] + D-Mannose [extracellular space] → D-Mannose 6-phosphate [cytosol] + Pyruvate [cytosol]
   Genes: NP_224268.1 or (NP_224245.1 and NP_224246.1 and NP_224268.1)

40. L phenylalanine reversible transport via proton symport (PHEt2r)
   H+ [extracellular space] + L-Phenylalanine [extracellular space] ⇌ H+ [cytosol] + L-Phenylalanine [cytosol]

41. Sulfate transport in via proton symport (SO4t2)
   H+ [extracellular space] + Sulfate [extracellular space] → H+ [cytosol] + Sulfate [cytosol]
   Genes: NP_225208.1

42. Sulfur diffusion (St)
   Sulfur [extracellular space] ⇌ Sulfur [cytosol]
   Genes: none (spontaneous)

43. Succinate efflux via proton symport (SUCCt2b)
   H+ [cytosol] + Succinate [cytosol] → H+ [extracellular space] + Succinate [extracellular space]

44. Tartrate/succinate antiporter (TARTRt7)
   Succinate [cytosol] + L-tartrate [extracellular space] ⇌ L-tartrate [cytosol] + Succinate [extracellular space]

45. L tryptophan reversible transport via proton symport (TRPt2r)
   H+ [extracellular space] + L-Tryptophan [extracellular space] ⇌ H+ [cytosol] + L-Tryptophan [cytosol]

46. Tetradecanoate transport via proton symport (TTDCAt2pp)
   H+ [periplasm] + Tetradecanoate (n-C14:0) [periplasm] → H+ [cytosol] + Tetradecanoate (n-C14:0) [cytosol]

47. L tyrosine reversible transport via proton symport (TYRt2r)
   H+ [extracellular space] + L-Tyrosine [extracellular space] ⇌ H+ [cytosol] + L-Tyrosine [cytosol]
   Genes: NP_225162.1

48. UMP transport in via proton symport (UMPt6)
   H+ [extracellular space] + UMP [extracellular space] ⇌ H+ [cytosol] + UMP [cytosol]

49. L valine reversible transport via proton symport (VALt2r)
   H+ [extracellular space] + L-Valine [extracellular space] ⇌ H+ [cytosol] + L-Valine [cytosol]
   Genes: NP_225031.1

50. Zinc transport via ABC system (ZNabc), EC 3.6.3.5
   ATP [cytosol] + H2O [cytosol] + Zinc [extracellular space] → ADP [cytosol] + H+ [cytosol] + Phosphate [cytosol] + Zinc [cytosol]
   Genes: NP_224737.1 and NP_224738.1 and NP_224739.1